L-proline biosynthesis in Mycolicibacterium llatzerense

Class: Amino-acid biosynthesis. Proteins placed by automatic annotation (unreviewed entries).

Sub-pathway: L-glutamate 5-semialdehyde from L-glutamate
Step 1 of 2: glutamate 5-kinase (EC 2.7.2.11). Genes: proB (TL10_24025, A0A0D1JPN9)
  L-glutamate + ATP = L-glutamyl 5-phosphate + ADP [RHEA:14877]
Step 2 of 2: glutamate-5-semialdehyde dehydrogenase (EC 1.2.1.41). Genes: proA (TL10_29095, A0A0D1JM77)
  L-glutamate 5-semialdehyde + phosphate + NADP(+) = L-glutamyl 5-phosphate + NADPH + H(+) [RHEA:19541]

Sub-pathway: L-proline from L-glutamate 5-semialdehyde
Step 1 of 1: pyrroline-5-carboxylate reductase (EC 1.5.1.2). Genes: proC (TL10_05815, A0A0D1LAD9)
  L-proline + NADP(+) = (S)-1-pyrroline-5-carboxylate + NADPH + 2 H(+) [RHEA:14109]
  L-proline + NAD(+) = (S)-1-pyrroline-5-carboxylate + NADH + 2 H(+) [RHEA:14105]

Not placed at a step:
Other members. Genes: rocD (TL10_02935, A0A0D1LJ32)
